Pathway: Oxidative phosphorylation - Brachyspira hampsonii
KEGG pathway bhp00190
Organism: Brachyspira hampsonii (Prokaryotes > Bacteria > Spirochaetota > Brachyspira)
Genes are placed on KEGG's reference pathway by orthology. The organism may not use every step.
Class: Metabolism > Energy metabolism

## Reactions
* Ubiquinone + NADH + H+ => Ubiquinol + NAD+. Ubiquinone + NADH + H+ + 4 H+ <=> Ubiquinol + NAD+ + 4 H+ (R11945, EC 7.1.1.2). Catalysed by NADH-quinone oxidoreductase subunit F: BHAMNSH16_09285; NADH-quinone oxidoreductase subunit G: BHAMNSH16_09290.

## Other genes on the map
* BHAMNSH16_05120: ATP synthase subunit alpha [K02111; EC 7.1.2.2, 7.2.2.1]
* BHAMNSH16_01570: F0F1 ATP synthase subunit beta [K02112; EC 7.1.2.2, 7.2.2.1]
* BHAMNSH16_05105: ATP synthase F1 subunit gamma [K02115]
* BHAMNSH16_05125: ATP synthase F1 subunit delta [K02113]
* BHAMNSH16_05130: ATP synthase F1 subunit delta [K02113]
* BHAMNSH16_10420: F0F1 ATP synthase subunit epsilon [K02114]
* BHAMNSH16_05145: ATP synthase F0 subunit
* BHAMNSH16_05135: ATP synthase F0 subunit
* BHAMNSH16_05140: ATP synthase F0 subunit

## Modules complete in this genome
* F-type ATPase, prokaryotes and chloroplasts (M00157)
